2-hydroxyglutaric aciduria pathway
Sus scrofa, Rat Genome Database Pathway Ontology annotations

An autosomal recessive neurometabolic disorder with several phenotypes and due to mutations in the L2HGDH gene (the L-type), D2HGDH and IDH2 genes (the D-type). A combined L- and D-type has also been observed and has been attributed to mutations in the SLC25A1 gene.

Identifier: PW:0002205
Synonyms: 2-hydroxyglutaricaciduria disease pathway; 2-hydroxyglutaricaciduria pathway
Parent terms: is a inborn error of brain metabolic pathway
Evidence codes: ISO sequence orthology

Genes annotated directly: ISO from SMPDB (23):
- GLS2 (glutaminase 2)
- GMPS (guanine monophosphate synthase)
- GCLC (glutamate-cysteine ligase catalytic subunit)
- ABAT (4-aminobutyrate aminotransferase)
- GFPT1 (glutamine--fructose-6-phosphate transaminase 1)
- GSR (glutathione-disulfide reductase)
- GPT (glutamic--pyruvic transaminase)
- GCLM (glutamate-cysteine ligase modifier subunit)
- GLUL (glutamate-ammonia ligase)
- GOT2 (glutamic-oxaloacetic transaminase 2)
- GLUD1 (glutamate dehydrogenase 1)
- PPAT (phosphoribosyl pyrophosphate amidotransferase)
- NAGK (N-acetylglucosamine kinase)
- GAD1 (glutamate decarboxylase 1)
- GNPNAT1 (glucosamine-phosphate N-acetyltransferase 1)
- GSS (glutathione synthetase)
- CAD (carbamoyl-phosphate synthetase 2, aspartate transcarbamylase, and dihydroorotase)
- ALDH4A1 (aldehyde dehydrogenase 4 family member A1)
- NADSYN1 (NAD synthetase 1)
- CPS1 (carbamoyl-phosphate synthase 1)
- ALDH5A1 (aldehyde dehydrogenase 5 family member A1)
- EARS2 (glutamyl-tRNA synthetase 2, mitochondrial)
- QARS1 (glutaminyl-tRNA synthetase 1)
